iron reduction and absorption

Organism: Physcomitrella patens
Source: MossCyc enzyme list, placed on PMN pathways by enzyme name (computationally predicted pathway/genome database)

Steps:
1. 2 siderophore-bound Fe(III) + NADH => 2 siderophore-bound Fe(II) + NAD+ + H+ (EC 1.16.1.7; FERRIC-CHELATE-REDUCTASE-RXN)
   enzyme: ferric-chelate reductase (NADH), encoded by Pp3c6_20720, Pp3c10_22860, Pp3c11_1030, Pp3c27_2390, Pp3c16_11510, Pp3c17_11310, Pp3c9_40
2. a siderophore-bound Fe(II) + H+ => a siderophore + Fe2+ (RXN-14960; spontaneous)
3. 2 Fe2+ [out] => 2 Fe2+ [in] (TRANS-RXN-171; location: extracellular space to cytosol)
   no enzyme is linked to this step in the database

Genes (7): Pp3c6_20720, Pp3c10_22860, Pp3c11_1030, Pp3c27_2390, Pp3c16_11510, Pp3c17_11310, Pp3c9_40

Identifier: PWY-5934
Synonyms: Fe(III)-reduction; Fe(II) transport; Fe(III)-chelation and Fe(II) transport; strategy I iron uptake
Pathway class: Iron Metabolism
Evidence in the reference record: experimental
References: PMID 10067892, 11389759, 12084823

Summary (from the reference record of this pathway):
Iron deficiency effects all aspects of plant development especially photosynthesis, respiration, and growth processes. Though abundant in soil iron is frequently in an insoluble form and consequently plants have evolved several tightly regulated strategies to absorb this vital micronutrient. Chelation of Fe3+ by secreted molecules from the plant roots is one such strategy [PMID 17449639]. Under low Fe conditions an iron chelate reductase is induced wich reduce the Fe3+ to Fe2+. This is then taken into the plant by Fe-regulated transporters in the roots, this mechanism is wide spread in non graminaceous plants.
